Organism: Homo sapiens

Components:
1. HTRA4 (Serine protease HTRA4, UniProt P83105)
2. TTC28 (Tetratricopeptide repeat protein 28, UniProt Q96AY4)

hu.MAP: huMAP3_03311.1
Evidence: machine learning method evidence used in automatic assertion (ECO:0008004)

Complex: Predicted complex HTRA4-TTC28
Complex Portal accession: CPX-11248